EMBL GEMs Lactobacillus capillatus DSM 19910: Exchange and demand reactions
Organism: Lactobacillus capillatus DSM 19910
138 reactions.

Boundary reactions, extracellular space, both ways: D-Glucose; H2O; H+; 2 Hydroxymethyl phenol; 2-Phosphoglycolate; L-Leucine; 4-Hydroxybenzoate; L-Alanine; Chloride; L-alanine-D-glutamate-meso-2,6-diaminoheptanedioate-D-alanine; Dextrin; L-Arabinose; L Arabinitol; 4-Aminobutanoate; Acetaldehyde; Acetate; Choline; Phosphate; Ammonium; Adenine; 2-Oxoglutarate; L-Malate; D-Alanyl-D-alanine; D-Alanine; L-Glutamine; Glycine; L-Serine; L-Arginine; Cys-Gly; Maltose; N-Acetyl-D-glucosamine(anhydrous)N-Acetylmuramic acid; D Arabinose; Fe3+; Arbutin; L-Lysine; Ornithine; Potassium; Beta-Alanine; Cellobiose; Methanol; Alpha Methyl D glucoside; Beta Methylglucoside; Butanesulfonate; Butyrate (n-C4:0); Benzoate; Calcium; Catechol; Choline sulfate; Magnesium; Mn2+; Co2+; Zinc; Succinate; Oxalate; CO2; L-Carnitine; Cytosine; Cu2+; O2; L-Glutamate; Cytidine; Dihydroxyacetone; Dimethyl sulfide; Dimethyl sulfoxide; Deoxyribose; D-Serine; Ethanol; H2; Fe2+; Folate; D-Fructose; Fumarate; D-Galactose; Galactitol; Reduced glutathione; D-Gluconate; D-Glucuronate; Glycerol 3-phosphate; D-Glyceraldehyde; Glycine betaine; Glycerol; Oxidized glutathione; Hydrogen peroxide; Guanine; Hydrogen sulfide; L-Histidine; 4-Hydroxyphenylacetate; Hydroquinone; Hypoxanthine; L-Isoleucine; Myo-Inositol; Maltoheptaose; Two linked disacharide pentapeptide murein units (uncrosslinked, middle of chain); Two disacharide linked murein units, pentapeptide crosslinked tetrapeptide (A2pm->D-ala) (middle of chain); Two disacharide linked murein units, pentapeptide corsslinked tripeptide (A2pm->A2pm) (middle of chain); Three linked disacharide pentapeptide murein units (uncrosslinked, middle of chain); Three disacharide linked murein units (pentapeptide crosslinked tetrapeptide (A2pm->D-ala) tetrapeptide corsslinked tetrapeptide (A2pm->D-ala)) (middle of chain); L-Methionine; L Methionine S oxide; L methionine R oxide; S-Methyl-L-methionine; D-Mannitol; Undecaprenyl-diphospho-N-acetylmuramoyl-(N-acetylglucosamine)-L-ala-D-glu-meso-2,6-diaminopimeloyl-D-ala-D-ala; Undecaprenyl diphosphate; NMN; Nicotinamide; Nitrite; UMP; Nitrate; Uridine; Undecaprenyl diphosphate galactose-rhamnose-mannose-abequose-acetyl; Phosphoenolpyruvate; Propionate (n-C3:0); Putrescine; Pyruvate; Sulfate; Urate; L-Valine; Raffinose; Spermidine; Urea; D-Ribose; Salmochelin-S4-Fe-III; Salmochelin-S4; Salicin; Shikimate; Sulfur; Sucrose; Thiamin; Thymidine; Toluene; Undecaprenyl phosphate; Uracil; Xanthine.
Boundary reactions, cytosol, leaves the system: 2-Octaprenyl-6-hydroxyphenol; 5'-deoxyribose; 4-hydroxy-5-methyl-3(2H)-furanone; Lipoate (protein bound).